PpGpp biosynthesis in Salinisphaera hydrothermalis C41B8

Class: Purine metabolism. Proteins placed by automatic annotation (unreviewed entries).

Sub-pathway: ppGpp from GDP
Step 1 of 1: guanosine-3',5'-bis(diphosphate) 3'-diphosphatase (EC 3.1.7.2). Genes: C41B8_00700 (A0A084IR89)
  guanosine 3',5'-bis(diphosphate) + H2O = GDP + diphosphate + H(+) [RHEA:14253]
